MapMan bin: Cell cycle organisation > cytokinesis > phragmoplast microtubule organization > protein kinase (RUK)
Species: Carica papaya
Database: MapMan bin assignment (PLAZA 5.0)
Identifier: 13.4.3.3
Parent bin: Cell cycle organisation > cytokinesis > phragmoplast microtubule organization

Genes assigned to this bin (1):
- Cpa.g.sc16.105
